Exchange and demand reactions in Leeuwenhoekiella blandensis MED217
Subsystem of EMBL GEMs Leeuwenhoekiella blandensis MED217, a genome-scale metabolic model of Leeuwenhoekiella blandensis MED217. It holds 163 reactions.

Boundary reactions, extracellular space, both ways: D-Glucose; H2O; H+; 2-Phosphoglycolate; L-Leucine; 3 Hydroxyphenylacetic acid; 3-Methylbutanoic acid; 3-Oxoadipate; L-Alanine; Chloride; 5-Dehydro-D-gluconate; Dextrin; L-Arabinose; Alpha-L-Arabinan (3 subunits); L Arabinitol; Acetaldehyde; Acetate; Choline; Phosphate; R Acetoin; Adenosine; Ammonium; L-Malate; D-Alanyl-D-alanine; L-Asparagine; D-Alanine; L-Glutamine; Glycine; L-Arginine; Cys-Gly; Maltose; Amylose (n=300 repeat units, alpha-1,4-glc); D Arabinose; Fe3+; L-Lysine; Ornithine; L-Aspartate; Arsenite; Arsenate; Potassium; L-Proline; Cellobiose; Methanol; Butyrate (n-C4:0); Benzoate; Calcium; Cellulose (n=4 repeating units); Choline sulfate; Citrate; Magnesium; Mn2+; Co2+; Zinc; Succinate; Formate; Oxalate; CO2; Cu2+; Cu+; O2; L-Glutamate; Cytidine; Diacetyl; Deoxyadenosine; Deoxycytidine; Dodecanoate (n-C12:0); Dihydroxyacetone; Dimethyl sulfide; Dimethyl sulfoxide; Deoxyribose; D-Serine; Deoxyuridine; Celluose (n=500 repeating units, beta-1,4 glc); D-Galacturonate; Hexadecanoate (n-C16:0); Hexadecenoate (n-C16:1); Octadecanoate (n-C18:0); Octadecenoate (n-C18:1); Tetradecanoate (n-C14:0); Ethanolamine; Ethanol; H2; Fe2+; L-Fucose; Sn-Glycero-3-phosphoethanolamine; D-Galactose; Galactitol; Reduced glutathione; D-Gluconate; D Gluconate; D-Glucuronate; Beta-1,3/1,4-glucan (Barley, n=1500, Glc beta1->3,4 Glc); Beta-1,3/1,4-glucan (Barley, n=6, Glc beta1->3,4 Glc); Beta-1,3/1,4-glucan (Barley, n=4, Glc beta1->3,4 Glc); Glycerol 3-phosphate; D-Glyceraldehyde; Glycine betaine; Glycolate; Glycogen (n=1500 repeat units) (glc alpha 1,4/6 glc); Glycerol; 4-Amino-4-deoxy-L-arabinose modified core oligosaccharide lipid A (G. metallireducens, variant 2); Oxidized glutathione; Hydrogen peroxide; Guanine; Hydrogen sulfide; 4-Hydroxyphenylacetate; Hypoxanthine; Taurine; Isobutyrate; L-Idonate; L-Isoleucine; Myo-Inositol; KDO(2)-lipid IV(A); Alpha L Arabinan; Lactose; L-alanine-L-glutamate; L-Lactate; Laminaribiose; Laminarin (n=30 repeat units, beta -1,3 glc); Maltoheptaose; Melibiose; Molybdate; Undecaprenyl-diphospho-N-acetylmuramoyl-(N-acetylglucosamine)-L-ala-D-glu-meso-2,6-diaminopimeloyl-D-ala-D-ala; Undecaprenyl diphosphate; NMN; Nitrite; N Ribosylnicotinamide C11H15N2O5; Nitrate; Uridine; Undecaprenyl diphosphate galactose-rhamnose-mannose-abequose-acetyl; Propionate (n-C3:0); L-Prolinylglycine; O-Phospho-L-serine; Putrescine; Pyruvate; Sulfate; L-Valine; Spermidine; Urea; Salmochelin-S4-Fe-III; Salmochelin-S4; Sulfite; Sulfur; Sucrose; D-tartrate; Thiamin; Thymidine; Toluene; Trehalose; Thiosulfate.

Boundary reactions, extracellular space, both ways: Tetradecenoate (n-C14:1); Undecaprenyl phosphate; Xanthosine; Xylan (4 backbone units, 1 glcur side chain); Xylotriose; D-Xylose; Xylobiose; L-Xylulose.

Boundary reactions, cytosol, leaves the system: 5'-deoxyribose; Bis-molybdopterin guanine dinucleotide; Heme O; Lipoate (protein bound); Siroheme.